MapMan bin: DNA damage response > mismatch repair (MMR)
Species: Malus domestica
Database: MapMan bin assignment (PLAZA 5.0)
Identifier: 14.7
Parent bin: DNA damage response
Child terms with annotated genes: DNA damage response > mismatch repair (MMR) > MSH2-x mismatch repair heterodimer components (5); DNA damage response > mismatch repair (MMR) > MLH1-PMS1 heterodimer (2)

DNA damage response > mismatch repair (MMR) > MSH2-x mismatch repair heterodimer components (5):
- MD03G1296000
- MD14G1221900
- MD15G1187500
- MD06G1211200
- MD07G1267600

DNA damage response > mismatch repair (MMR) > MLH1-PMS1 heterodimer (2):
MD11G1305800, MD12G1033300
